MapMan bin: Coenzyme metabolism > chlorophyll metabolism > chlorophyll biosynthesis > magnesium-chelatase complex
Species: Populus trichocarpa
Database: MapMan bin assignment (PLAZA 5.0)
Identifier: 7.13.1.1
Parent bin: Coenzyme metabolism > chlorophyll metabolism > chlorophyll biosynthesis
Child terms with annotated genes: Coenzyme metabolism > chlorophyll metabolism > chlorophyll biosynthesis > magnesium-chelatase complex > component CHLD (1); Coenzyme metabolism > chlorophyll metabolism > chlorophyll biosynthesis > magnesium-chelatase complex > component CHLH (1); Coenzyme metabolism > chlorophyll metabolism > chlorophyll biosynthesis > magnesium-chelatase complex > component CHLI (2); Coenzyme metabolism > chlorophyll metabolism > chlorophyll biosynthesis > magnesium-chelatase complex > accessory component GUN4 (2)

Coenzyme metabolism > chlorophyll metabolism > chlorophyll biosynthesis > magnesium-chelatase complex > component CHLD (1):
- LOC7482340 (magnesium-chelatase subunit ChlD, chloroplastic)

Coenzyme metabolism > chlorophyll metabolism > chlorophyll biosynthesis > magnesium-chelatase complex > component CHLH (1):
- LOC7496135 (magnesium-chelatase subunit ChlH, chloroplastic)

Coenzyme metabolism > chlorophyll metabolism > chlorophyll biosynthesis > magnesium-chelatase complex > component CHLI (2):
- LOC7472323 (magnesium-chelatase subunit ChlI, chloroplastic)
- LOC7470229 (magnesium-chelatase subunit ChlI, chloroplastic)

Coenzyme metabolism > chlorophyll metabolism > chlorophyll biosynthesis > magnesium-chelatase complex > accessory component GUN4 (2):
LOC7469591, LOC18108770
